Organism: Spirodela polyrhiza
Source: MapMan bin assignment (MapMan store resource 545)

Genes assigned to this bin (1):
- spipo23g0006600

MapMan bin: Phytohormone action > brassinosteroid > biosynthesis > steroid 5-alpha-reductase (DET2)
Identifier: 11.3.1.3
Parent bin: Phytohormone action > brassinosteroid > biosynthesis
